Organism: Pilimelia terevasa. Proteins placed by automatic annotation (unreviewed entries).

Sub-pathway: (S)-malate from fumarate
Step 1 of 1: fumarate hydratase (EC 4.2.1.2). Genes: fumC (GCM10010124_22550, A0A8J3BL98)
  (S)-malate = fumarate + H2O [RHEA:12460]

Sub-pathway: isocitrate from oxaloacetate
Step 1 of 2: citrate synthase (unknown stereospecificity) (EC 2.3.3.16); citrate (Si)-synthase (EC 2.3.3.1). Genes: gltA (GCM10010124_17900, A0A8J3BSZ7), GCM10010124_22030 (A0A8J3FJF3)
  oxaloacetate + acetyl-CoA + H2O = citrate + CoA + H(+) [RHEA:16845]
Step 2 of 2: aconitate hydratase (EC 4.2.1.3). Genes: acnA (GCM10010124_15890, A0A8J3BS76)
  citrate = D-threo-isocitrate [RHEA:10336]

Sub-pathway: succinyl-CoA from 2-oxoglutarate (dehydrogenase route)
Step 1 of 1: dihydrolipoyllysine-residue succinyltransferase (EC 2.3.1.61); oxoglutarate dehydrogenase (succinyl-transferring) (EC 1.2.4.2). Genes: kgd (GCM10010124_07580, A0A8J3BKH2)
  N(6)-[(R)-dihydrolipoyl]-L-lysyl-[protein] + succinyl-CoA = N(6)-[(R)-S(8)-succinyldihydrolipoyl]-L-lysyl-[protein] + CoA [RHEA:15213]
  N(6)-[(R)-lipoyl]-L-lysyl-[protein] + 2-oxoglutarate + H(+) = N(6)-[(R)-S(8)-succinyldihydrolipoyl]-L-lysyl-[protein] + CO2 [RHEA:12188]

Sub-pathway: succinate from succinyl-CoA (ligase route)
Step 1 of 1: succinate--CoA ligase (ADP-forming) (EC 6.2.1.5); succinate--CoA ligase (GDP-forming) (EC 6.2.1.4). Genes: sucC1 (GCM10010124_03690, A0A8J3BDW5), sucD (GCM10010124_03700, A0A8J3BDY4)
  succinate + ATP + CoA = succinyl-CoA + ADP + phosphate [RHEA:17661]
  GTP + succinate + CoA = succinyl-CoA + GDP + phosphate [RHEA:22120]

Not placed at a step:
Other members. Genes: GCM10010124_10770 (A0A8J3FH67)

Pathway: tricarboxylic acid cycle (carbohydrate metabolism) in Pilimelia terevasa.
